Pathway: Folate biosynthesis - Acidipropionibacterium virtanenii
KEGG pathway acij00790
Organism: Acidipropionibacterium virtanenii (Prokaryotes > Bacteria > Actinomycetota > Acidipropionibacterium)
The steps and any description are KEGG's general ones. This genome's genes are matched to them by orthology.
Class: Metabolism > Metabolism of cofactors and vitamins

## Tetrahydrofolate biosynthesis, GTP => THF (module M00126, partly present)
Step 1: GTP => Formamidopyrimidine nucleoside triphosphate. GTP + H2O <=> Formamidopyrimidine nucleoside triphosphate (R00428, EC 3.5.4.16). Catalysed by GTP cyclohydrolase IA: folE (JS278_00657).
Step 2: Formamidopyrimidine nucleoside triphosphate => 2,5-Diaminopyrimidine nucleoside triphosphate. Formamidopyrimidine nucleoside triphosphate + H2O <=> 2,5-Diaminopyrimidine nucleoside triphosphate + Formate (R05046, EC 3.5.4.16). Catalysed by GTP cyclohydrolase IA: folE.
Step 3: 2,5-Diaminopyrimidine nucleoside triphosphate <=> 2,5-Diamino-6-(5'-triphosphoryl-3',4'-trihydroxy-2'-oxopentyl)-amino-4-oxopyrimidine (R05048, EC 3.5.4.16). Catalysed by GTP cyclohydrolase IA: folE.
Step 4: 2,5-Diamino-6-(5'-triphosphoryl-3',4'-trihydroxy-2'-oxopentyl)-amino-4-oxopyrimidine => 7,8-Dihydroneopterin 3'-triphosphate. 7,8-Dihydroneopterin 3'-triphosphate + H2O <=> 2,5-Diamino-6-(5'-triphosphoryl-3',4'-trihydroxy-2'-oxopentyl)-amino-4-oxopyrimidine (R04639, EC 3.5.4.16). Catalysed by GTP cyclohydrolase IA: folE.
Step 5: 7,8-Dihydroneopterin 3'-triphosphate => Dihydroneopterin phosphate. Reaction R04638. No gene is listed for this step.
Step 6: Dihydroneopterin phosphate => 7,8-Dihydroneopterin. Reaction R04621. No gene is listed for this step.
Step 7: 7,8-Dihydroneopterin => 6-(Hydroxymethyl)-7,8-dihydropterin. 7,8-Dihydroneopterin <=> Glycolaldehyde + 6-(Hydroxymethyl)-7,8-dihydropterin (R03504, EC 4.1.2.25). Catalysed by 7,8-dihydroneopterin aldolase/epimerase/oxygenase: folB (JS278_00661).
Step 8: 6-(Hydroxymethyl)-7,8-dihydropterin => 6-Hydroxymethyl-7,8-dihydropterin diphosphate. ATP + 6-(Hydroxymethyl)-7,8-dihydropterin <=> AMP + 6-Hydroxymethyl-7,8-dihydropterin diphosphate (R03503, EC 2.7.6.3). Catalysed by 2-amino-4-hydroxy-6-hydroxymethyldihydropteridine diphosphokinase: folK (JS278_00662).
Step 9: From the product of step 7: 6-(Hydroxymethyl)-7,8-dihydropterin => Dihydropteroate. 6-(Hydroxymethyl)-7,8-dihydropterin + 4-Aminobenzoate <=> Dihydropteroate + H2O (R03066, EC 2.5.1.15). Catalysed by dihydropteroate synthase: folP1 (JS278_00660), folP2 (JS278_02462).
Step 10: From the product of step 8: 6-Hydroxymethyl-7,8-dihydropterin diphosphate => Dihydropteroate. 6-Hydroxymethyl-7,8-dihydropterin diphosphate + 4-Aminobenzoate <=> Diphosphate + Dihydropteroate (R03067, EC 2.5.1.15). Catalysed by dihydropteroate synthase: folP1, folP2.
Step 11: Dihydropteroate => Dihydrofolate. ATP + Dihydropteroate + L-Glutamate <=> ADP + Orthophosphate + Dihydrofolate (R02237, EC 6.3.2.12, 6.3.2.17). Catalysed by dihydrofolate synthase / folylpolyglutamate synthase: folC (JS278_02004).
Step 12: Dihydrofolate <=> Tetrahydrofolate. Tetrahydrofolate + NAD+ <=> Dihydrofolate + NADH + H+ (R00936, EC 1.5.1.3). Catalysed by dihydrofolate reductase: folA_1 (JS278_01114). Alternatively: Tetrahydrofolate + NADP+ <=> Dihydrofolate + NADPH + H+ (R00939, EC 1.5.1.3). Catalysed by dihydrofolate reductase: folA_1.

## Molybdenum cofactor biosynthesis, GTP => molybdenum cofactor (module M00880, partly present)
Step 1: GTP => (8S)-3',8-Cyclo-7,8-dihydroguanosine 5'-triphosphate. GTP + S-Adenosyl-L-methionine + Reduced acceptor <=> (8S)-3',8-Cyclo-7,8-dihydroguanosine 5'-triphosphate + 5'-Deoxyadenosine + L-Methionine + Acceptor (R09394, EC 4.1.99.22). Catalysed by GTP 3',8-cyclase: moaA2 (JS278_03029).
Step 2: (8S)-3',8-Cyclo-7,8-dihydroguanosine 5'-triphosphate => Precursor Z. (8S)-3',8-Cyclo-7,8-dihydroguanosine 5'-triphosphate + H2O <=> Precursor Z + Diphosphate (R11372, EC 4.6.1.17). Catalysed by cyclic pyranopterin monophosphate synthase: moaC2 (JS278_03024).
Step 3: Precursor Z => Molybdopterin. Precursor Z + 2 Thiocarboxy-[sulfur-carrier protein] <=> Molybdopterin + 2 Sulfur-carrier protein (R09395, EC 2.8.1.12). Catalysed by molybdopterin synthase catalytic subunit: moaE2_2 (JS278_03027).
Step 4: Molybdopterin => Adenylated molybdopterin. Reaction R09726. No gene is listed for this step.
Step 5: Adenylated molybdopterin => Molybdoenzyme molybdenum cofactor. Adenylated molybdopterin + Molybdate <=> Molybdoenzyme molybdenum cofactor + AMP + H2O (R09735, EC 2.10.1.1). Catalysed by molybdopterin molybdotransferase: moeA1 (JS278_02379), moaE2_1 (JS278_03025).

## Further reactions
- GTP => 2,5-Diamino-6-(5-phospho-D-ribosylamino)pyrimidin-4(3H)-one. GTP + 4 H2O <=> Formate + 2,5-Diamino-6-(5-phospho-D-ribosylamino)pyrimidin-4(3H)-one + 2 Orthophosphate (R00425, EC 3.5.4.25). Catalysed by 3,4-dihydroxy 2-butanone 4-phosphate synthase / GTP cyclohydrolase II: ribBA (JS278_01042).
- 7,8-Dihydroneopterin => 7,8-Dihydroxanthopterin. 7,8-Dihydroneopterin + Oxygen <=> 7,8-Dihydroxanthopterin + Formate + Glycolaldehyde (R11037, EC 1.13.11.81). Catalysed by 7,8-dihydroneopterin aldolase/epimerase/oxygenase: folB.
- 7,8-Dihydroneopterin <=> 7,8-Dihydromonapterin (R11073, EC 5.1.99.8). Catalysed by 7,8-dihydroneopterin aldolase/epimerase/oxygenase: folB.
- Dihydrofolate <=> Folate. Dihydrofolate + NAD+ <=> Folate + NADH + H+ (R02235, EC 1.5.1.3). Catalysed by dihydrofolate reductase: folA_1.
- Folate => Tetrahydrofolate. Tetrahydrofolate + 2 NAD+ <=> Folate + 2 NADH + 2 H+ (R00937, EC 1.5.1.3). Catalysed by dihydrofolate reductase: folA_1.
- Tetrahydrofolate <=> THF-L-glutamate. ATP + Tetrahydrofolate + L-Glutamate <=> ADP + Orthophosphate + THF-L-glutamate (R00942, EC 6.3.2.17). Catalysed by dihydrofolate synthase / folylpolyglutamate synthase: folC.
- Folate => Tetrahydrofolate. Tetrahydrofolate + 2 NADP+ <=> Folate + 2 NADPH + 2 H+ (R00940, EC 1.5.1.3). Catalysed by dihydrofolate reductase: folA_1.
- Dihydrofolate <=> Folate. Dihydrofolate + NADP+ <=> Folate + NADPH + H+ (R02236, EC 1.5.1.3). Catalysed by dihydrofolate reductase: folA_1.
- 7,8-Dihydrobiopterin => Tetrahydrobiopterin. Tetrahydrobiopterin + NADP+ <=> 7,8-Dihydrobiopterin + NADPH + H+ (R11765, EC 1.5.1.3). Catalysed by dihydrofolate reductase: folA_1.
- Chorismate => 4-Amino-4-deoxychorismate. Chorismate + L-Glutamine <=> 4-Amino-4-deoxychorismate + L-Glutamate (R01716, EC 2.6.1.85). Catalysed by para-aminobenzoate synthetase component II: trpG (JS278_02746).
- 4-Amino-4-deoxychorismate => 4-Aminobenzoate. 4-Amino-4-deoxychorismate <=> 4-Aminobenzoate + Pyruvate (R05553, EC 4.1.3.38). Catalysed by 4-amino-4-deoxychorismate lyase: dat_1 (JS278_00235), dat_2 (JS278_00633).
- THF-polyglutamate <=> THF-polyglutamate. ATP + THF-polyglutamate(n) + L-Glutamate <=> ADP + Orthophosphate + THF-polyglutamate(n+1) (R04241, EC 6.3.2.17). Catalysed by dihydrofolate synthase / folylpolyglutamate synthase: folC.
